One subsystem of 16bestgem Fucus serratus MALE, a genome-scale metabolic model of Fucus serratus: 5 reactions and 27 genes.

- D-glucopyranose + ATP => D-glucopyranose 6-phosphate + ADP + H+ in the cytosol. ATP:D-glucose 6-phosphotransferase, encoded by (F_serratus_M_contig96_20910_1) or (F_serratus_M_contig387_12133_1) or (F_serratus_M_contig571_16091_1) or (F_serratus_M_contig726_18492_1) or (F_serratus_M_contig883_20212_1).
- α-D-glucose 6-phosphate <=> β-D-fructofuranose 6-phosphate in the cytosol. beta-D-Glucose 6-phosphate ketol-isomerase, encoded by (F_serratus_M_contig439_13421_1) or (F_serratus_M_contig604_16721_1) or (F_serratus_M_contig71_18296_1) or (F_serratus_M_contig22_6839_1) or (F_serratus_M_contig604_16721_1 and F_serratus_M_contig439_13421_1).
- β-D-fructofuranose 6-phosphate + L-glutamine <=> D-glucosamine 6-phosphate + L-glutamate in the cytosol. D-fructose-6-phosphate amidotransferase, encoded by (F_serratus_M_contig272_8754_1 and F_serratus_M_contig3473_11114_1 and F_serratus_M_contig875_20113_1 and F_serratus_M_contig5895_16418_1 and F_serratus_M_contig3819_12010_1 and F_serratus_M_contig4581_13852_1 and F_serratus_M_contig837_19744_1) or (F_serratus_M_contig950_20866_1) or (F_serratus_M_contig299_9655_1) or (F_serratus_M_contig875_20113_1) or (F_serratus_M_contig837_19744_1) or (F_serratus_M_contig234_7391_1 and F_serratus_M_contig950_20866_1) or (F_serratus_M_contig272_8754_1 and F_serratus_M_contig3473_11114_1 and F_serratus_M_contig5895_16418_1 and F_serratus_M_contig3819_12010_1 and F_serratus_M_contig4581_13852_1).
- N-acetyl-D-glucosamine 6-phosphate <=> N-acetyl-α-D-glucosamine 1-phosphate in the cytosol. N-Acetyl-D-glucosamine 1-phosphate 1,6-phosphomutase, encoded by F_serratus_M_contig43_13210_1.
- UTP + N-acetyl-α-D-glucosamine 1-phosphate + H+ => UDP-N-acetyl-α-D-glucosamine + diphosphate in the cytosol. UTP:N-acetyl-alpha-D-glucosamine-1-phosphate uridylyltransferase, encoded by (F_serratus_M_contig1371_2731_1) or (F_serratus_M_contig400_12469_1) or (F_serratus_M_contig1361_2661_1) or (F_serratus_M_contig591_16459_1) or (F_serratus_M_contig1361_2661_1 and F_serratus_M_contig1371_2731_1) or (F_serratus_M_contig206_6287_1) or (F_serratus_M_contig2622_8437_1) or (F_serratus_M_contig349_11167_1).

Genes: F_serratus_M_contig96_20910_1, F_serratus_M_contig387_12133_1, F_serratus_M_contig571_16091_1, F_serratus_M_contig726_18492_1, F_serratus_M_contig883_20212_1, F_serratus_M_contig272_8754_1, F_serratus_M_contig3473_11114_1, F_serratus_M_contig875_20113_1, F_serratus_M_contig5895_16418_1, F_serratus_M_contig3819_12010_1, F_serratus_M_contig4581_13852_1, F_serratus_M_contig837_19744_1, F_serratus_M_contig950_20866_1, F_serratus_M_contig299_9655_1, F_serratus_M_contig234_7391_1, F_serratus_M_contig1371_2731_1, F_serratus_M_contig400_12469_1, F_serratus_M_contig1361_2661_1, F_serratus_M_contig591_16459_1, F_serratus_M_contig206_6287_1, F_serratus_M_contig2622_8437_1, F_serratus_M_contig349_11167_1, F_serratus_M_contig439_13421_1, F_serratus_M_contig604_16721_1, F_serratus_M_contig71_18296_1, F_serratus_M_contig22_6839_1, F_serratus_M_contig43_13210_1

Subsystem: UDP-N-acetyl-D-glucosamine biosynthesis II